Pathway: Prodigiosin biosynthesis - Brenneria rubrifaciens
KEGG pathway brb00333
Organism: Brenneria rubrifaciens (Prokaryotes > Bacteria > Enterobacteria > Brenneria)
The steps and any description are KEGG's general ones. This genome's genes are matched to them by orthology.
Class: Metabolism > Biosynthesis of other secondary metabolites

## Reactions
  (S)-3-Acetyloctanal => 2-Methyl-3-n-amyl-dihydropyrrole. (S)-3-Acetyloctanal + Amino acid <=> 2-Methyl-3-n-amyl-dihydropyrrole + 2-Oxo acid (R11672, EC 2.6.1.-). Catalysed by 3-acetyloctanal aminotransferase: EH207_14965.
  Malonyl-CoA => Dodecanoyl-[acyl-carrier protein]. Malonyl-CoA + Acetyl-CoA <=> Dodecanoyl-[acyl-carrier protein] (R11671). Catalysed by 3-oxoacyl-[acyl-carrier protein] reductase: EH207_06335, fabG (EH207_07210), EH207_07515; enoyl-[acyl-carrier protein] reductase I: fabI (EH207_08080); [acyl-carrier-protein] S-malonyltransferase: fabD (EH207_07205).
